# Cytoskeleton organisation > microfilament network > actin polymerisation > Arp2/3 actin polymerization initiation complex > component ArpC2

Organism: Oropetium thomaeum
Source: MapMan bin assignment (PLAZA 5.0)

Genes assigned to this bin (2):
- Ot_Chr3_g11753
- Ot_Chr6_g12091

Identifier: 20.2.2.1.4
Parent bin: Cytoskeleton organisation > microfilament network > actin polymerisation > Arp2/3 actin polymerization initiation complex
